Organism: Piprites chloris. Proteins placed by automatic annotation (unreviewed entries).

Sub-pathway: UDP-alpha-D-xylose from UDP-alpha-D-glucuronate
Step 1 of 1: UDP-glucuronate decarboxylase (EC 4.1.1.35). Genes: Uxs1 (PIPCHL_R04958, A0A7L0IMI3)
  UDP-alpha-D-glucuronate + H(+) = UDP-alpha-D-xylose + CO2 [RHEA:23916]

Pathway: UDP-alpha-D-xylose biosynthesis (nucleotide-sugar biosynthesis) in Piprites chloris.
